Organism: Salinisphaera shabanensis E1L3A. Proteins placed by automatic annotation (unreviewed entries).

Sub-pathway: protein N(6)-(lipoyl)lysine from octanoyl-[acyl-carrier-protein]
Step 1 of 2: lipoyl(octanoyl) transferase (EC 2.3.1.181). Genes: lipB (SSPSH_003192, U2FUD1)
  octanoyl-[ACP] + L-lysyl-[protein] = N(6)-octanoyl-L-lysyl-[protein] + holo-[ACP] + H(+) [RHEA:17665]
Step 2 of 2: lipoyl synthase (EC 2.8.1.8). Genes: lipA (SSPSH_000672, U2ERD6)
  [[Fe-S] cluster scaffold protein carrying a second [4Fe-4S](2+) cluster] + N(6)-octanoyl-L-lysyl-[protein] + 2 oxidized [2Fe-2S]-[ferredoxin] + 2 S-adenosyl-L-methionine + 4 H(+) = [[Fe-S] cluster scaffold protein] + N(6)-[(R)-dihydrolipoyl]-L-lysyl-[protein] + 4 Fe(3+) + 2 hydrogen sulfide + 2 5'-deoxyadenosine + 2 L-methionine + 2 reduced [2Fe-2S]-[ferredoxin] [RHEA:16585]

Pathway: protein lipoylation via endogenous pathway (protein modification) in Salinisphaera shabanensis E1L3A.
